AGORA2 Scardovia inopinata F0304: Phenylalanine metabolism
Organism: Scardovia inopinata F0304
10 reactions and 12 genes.

1. 3-deoxy-D-arabino-heptulosonate 7-phosphate synthetase (DDPA), EC 4.1.2.15
   D-Erythrose 4-phosphate + H2O + Phosphoenolpyruvate → 2-Dehydro-3-deoxy-D-arabino-heptonate 7-phosphate + phosphate  (cytosol)
   Genes: unknown genes and g.2728.peg.458
   MetaNetX MNXR1486

2. 3-dehydroquinate synthase (DHQS), EC 4.2.3.4
   2-Dehydro-3-deoxy-D-arabino-heptonate 7-phosphate → 3-Dehydroquinate + phosphate  (cytosol)
   Genes: g.2728.peg.1135
   MetaNetX MNXR1594

3. 3-dehydroquinate dehydratase, irreversible (DHQTi), EC 4.2.1.10
   3-Dehydroquinate → 3-Dehydroshikimate + H2O  (cytosol)
   Genes: g.2728.peg.1316
   MetaNetX MNXR55233

4. shikimate dehydrogenase (SHK3Dr), EC 1.1.1.25
   3-Dehydroshikimate + H+ + NADPH ⇌ NADP+ + Shikimate  (cytosol)
   Genes: g.2728.peg.1131
   MetaNetX MNXR55917

5. shikimate kinase (SHKK), EC 2.7.1.71
   ATP + Shikimate → ADP + H+ + Shikimate 5-phosphate  (cytosol)
   Genes: 641146.3.711_1.peg
   MetaNetX MNXR4842

6. 3-phosphoshikimate 1-carboxyvinyltransferase (PSCVT), EC 2.5.1.19
   Phosphoenolpyruvate + Shikimate 5-phosphate ⇌ 5-O-(1-Carboxyvinyl)-3-phosphoshikimate + phosphate  (cytosol)
   Genes: 641146.3.665.peg
   MetaNetX MNXR4464

7. chorismate synthase (CHORS), EC 4.2.3.5
   5-O-(1-Carboxyvinyl)-3-phosphoshikimate → chorismate + phosphate  (cytosol)
   Genes: 641146.3.710_9.peg
   MetaNetX MNXR1160

8. L-arogenate:2-oxoglutarate aminotransferase (LARGNAT), EC 2.6.1.57
   L-Arogenate + Oxaloacetate ⇌ L-aspartate + Prephenate  (cytosol)
   Genes: 641146.3.1138_21.peg or 641146.3.1269_21.peg or 641146.3.358_17.peg or 641146.3.951_21.peg
   MetaNetX MNXR8691

9. Phenylalanine Transaminase (PHETA1), EC 2.6.1.1, 2.6.1.42, 2.6.1.5, 2.6.1.57, 2.6.1.58, 2.6.1.9
   2-Oxoglutarate + L-phenylalanine ⇌ L-glutamate + keto-phenylpyruvate  (cytosol)
   Genes: 641146.3.1138_21.peg or 641146.3.1269_21.peg or 641146.3.358_17.peg or 641146.3.951_21.peg
   Rhea 25155; KEGG R00694; MetaNetX MNXR102631

10. L-Phenylalanine Carboxy-Lyase (PHYCBOXL), EC 4.1.1.28, 4.1.1.53
   H+ + L-phenylalanine → CO2 + 2-phenylethanamine  (cytosol)
   Genes: g.2728.peg.552
   Rhea 19720; KEGG R00699; MetaNetX MNXR102650